# Novobiocin biosynthesis - Campylobacter hyointestinalis
KEGG pathway chyo00401
Organism: Campylobacter hyointestinalis (Prokaryotes > Bacteria > Campylobacterota > Campylobacter)
Projected from a reference pathway through KEGG orthologs, so not all of it need apply to this organism.
Class: Metabolism > Biosynthesis of other secondary metabolites

[Reactions]
- L-Tyrosine <=> 3-(4-Hydroxyphenyl)pyruvate. L-Tyrosine + 2-Oxoglutarate <=> 3-(4-Hydroxyphenyl)pyruvate + L-Glutamate (R00734, EC 2.6.1.1, 2.6.1.9). Catalysed by aspartate aminotransferase: aspB (CHH_0959); histidinol-phosphate aminotransferase: hisC (CHH_0261).
- Prephenate => 3-(4-Hydroxyphenyl)pyruvate. Prephenate + NAD+ <=> 3-(4-Hydroxyphenyl)pyruvate + CO2 + NADH + H+ (R01728, EC 1.3.1.12). Catalysed by prephenate dehydrogenase: tyrA (CHH_1536).
